MapMan bin: Solute transport > porins > outer membrane porin (OEP40)
Species: Panicum hallii
Database: MapMan bin assignment (PLAZA 5.0)
Identifier: 24.4.6
Parent bin: Solute transport > porins

Genes assigned to this bin (2):
- Pahal.2G314200
- Pahal.6G261400
